A KEGG organism pathway
Organism: Methylotenera mobilis (Prokaryotes > Bacteria > Betaproteobacteria > Methylotenera)
Derived from the reference map by orthology, which does not show that the pathway is active here.

[Reactions]
- Malonyl-CoA + Acyl-carrier protein => Malonyl-[acyl-carrier protein]. Malonyl-CoA + Acyl-carrier protein <=> CoA + Malonyl-[acyl-carrier protein] (R01626, EC 2.3.1.39). Catalysed by [acyl-carrier-protein] S-malonyltransferase: Mmol_1144.
- Apo-[acyl-carrier protein] => Acyl-carrier protein. CoA + Apo-[acyl-carrier protein] <=> Adenosine 3',5'-bisphosphate + Acyl-carrier protein (R01625, EC 2.7.8.7). Catalysed by holo-[acyl-carrier protein] synthase: Mmol_1628.

[Other genes on the map]
- Mmol_1142: acyl carrier protein [K02078]

This pathway is Mycolic acid biosynthesis - Methylotenera mobilis.
KEGG pathway mmb00074
Class: Metabolism > Lipid metabolism
